Gut microbiome atlas model msp_1405: Reactions with no subsystem (part 2 of 2)
Organism: unclassified Lachnospiraceae (metagenomic species pangenome msp_1405)
297 reactions.

- cis-3-Chloro-2-propene-1-ol -> 2 H+ + 3-Chloroallyl aldehyde in the cytosol. rxn03549 (EC 1.1.1.1), no gene assigned.
- Phosphate + H+ + Lacto-N-biose <-> N-Acetyl-D-glucosamine + D-Galactose 1-phosphate in the cytosol. beta-D-Galactopyranosyl-(13)-N-acetyl-D-hexosamine:phosphate (EC 2.4.1.211), no gene assigned.
- Isopentenyldiphosphate + all-trans-Hexaprenyl diphosphate -> PPi + all-trans-Heptaprenyl diphosphate in the cytosol. trans-hexaprenyltranstransferase (EC 2.5.1.30), no gene assigned.
- Isopentenyldiphosphate + all-trans-Heptaprenyl diphosphate -> PPi + Farnesylfarnesylgeraniol in the cytosol. rxn12008 (EC 2.5.1.-), no gene assigned.
- Isopentenyldiphosphate + Farnesylfarnesylgeraniol -> PPi + Solanesyl diphosphate in the cytosol. (E)-octaprenyl-diphosphate:isopentenyl-diphosphate (EC 2.5.1.11), no gene assigned.
- Isopentenyldiphosphate + Solanesyl diphosphate -> PPi + all trans Decaprenyl diphosphate in the cytosol. (E)-nonaprenyl-diphosphate:isopentenyl-diphosphatenonaprenyltranstransferase (EC 2.5.1.-), no gene assigned.
- Isopentenyldiphosphate + all trans Decaprenyl diphosphate -> PPi + Bactoprenyl diphosphate in the cytosol. di-trans,poly-cis-decaprenyl-diphosphate:isopentenyl-diphosphate (EC 2.5.1.31), no gene assigned.
- Undecaprenyl-diphospho-N-acetylmuramoyl--N-acetylglucosamine-L-ala-D-glu-meso-2-6-diaminopimeloyl-D-ala-D-ala + two linked disacharide pentapeptide murein units (uncrosslinked, middle of chain) <-> Bactoprenyl diphosphate + three linked disacharide pentapeptide murein units (uncrosslinked, middle of chain) in the cytosol. murein polymerizing transglycosylase 2 (three linked units), no gene assigned.
- three linked disacharide pentapeptide murein units (uncrosslinked, middle of chain) <-> 2 D-Alanine + three disacharide linked murein units (pentapeptide crosslinked tetrapeptide (A2pm->D-ala) tetrapeptide corsslinked tetrapeptide (A2pm->D-ala)) (middle of chain) in the cytosol. murein crosslinking transpeptidase 1A:(A2pm->D-ala) (periplasm), no gene assigned.
- H2O + two disacharide linked murein units, pentapeptide crosslinked tetrapeptide (A2pm->D-ala) (middle of chain) <-> D-Alanine + two disacharide linked murein units, tetrapeptide corsslinked tetrapeptide (A2pm->D-ala) (middle of chain) in the cytosol. murein D,D-carboxypeptidase (murein5px4p) (periplasm) (EC 3.4.16.4), no gene assigned.
- H2O + three disacharide linked murein units (pentapeptide crosslinked tetrapeptide (A2pm->D-ala) tetrapeptide corsslinked tetrapeptide (A2pm->D-ala)) (middle of chain) <-> D-Alanine + three disacharide linked murein units (tetrapeptide crosslinked tetrapeptide (A2pm->D-ala) & tetrapeptide corsslinked tetrapeptide (A2pm->D-ala)) (middle of chain) in the cytosol. murein D,D-carboxypeptidase (murein5px4px4p) (periplasm) (EC 3.4.16.4), no gene assigned.
- H2O + two linked disacharide pentapeptide murein units (uncrosslinked, middle of chain) <-> D-Alanine + two linked disacharide pentapeptide and tetrapeptide murein units (uncrosslinked, middle of chain) in the cytosol. murein D,D-carboxypeptidase (murein5p5p) (periplasm) (EC 3.4.16.4), no gene assigned.
- H2O + two linked disacharide pentapeptide and tetrapeptide murein units (uncrosslinked, middle of chain) <-> D-Alanine + two linked disacharide tetrapeptide murein units (uncrosslinked, middle of chain) in the cytosol. murein D,D-carboxypeptidase (murein5p4p) (periplasm) (EC 3.4.16.4), no gene assigned.
- H2O + two linked disacharide pentapeptide and tripeptide murein units (uncrosslinked, middle of chain) <-> D-Alanine + two linked disacharide tetrapeptide and tripeptide murein units (uncrosslinked, middle of chain) in the cytosol. murein D,D-carboxypeptidase (murein5p3p) (periplasm) (EC 3.4.16.4), no gene assigned.
- H2O + two linked disacharide tetrapeptide and tripeptide murein units (uncrosslinked, middle of chain) <-> D-Alanine + two linked disacharide tripeptide murein units (uncrosslinked, middle of chain) in the cytosol. murein L,D-carboxypeptidase (murein4p3p) (periplasm) (EC 3.4.17.13), no gene assigned.
- H2O + two disacharide linked murein units, pentapeptide crosslinked tetrapeptide (A2pm->D-ala) (middle of chain) <-> two linked disacharide pentapeptide and tetrapeptide murein units (uncrosslinked, middle of chain) in the cytosol. murein D,D-endopeptidase (murein5px4p) (periplasm), no gene assigned.
- ATP + DKH <-> ADP + DKHP in the cytosol. ATP:5-dehydro-2-deoxy-D-gluconate 6-phosphotransferase (EC 2.7.1.92), no gene assigned.
- NADP + (S)-3-Sulfolactate <-> NADPH + H+ + 3-Sulfopyruvate in the cytosol. (R)-2-Hydroxyacid:NADP+ oxidoreductase (EC 1.1.1.272), no gene assigned.
- NADPH + H+ + CoA-disulfide -> NADP + 2 CoA in the cytosol. CoA:NADP+ oxidoreductase (EC 1.8.1.14), no gene assigned.
- H2S2O3 + O-Acetyl-L-serine + trdrd -> Acetate + Sulfite + L-Cysteine + trdox in the cytosol. cysteine synthase (Thiosulfate) (EC 4.2.99.8, 2.5.1.47, 2.5.1.49), no gene assigned.
- NADH + NH3 + 2-Oxo acid -> H2O + NAD + alpha-Amino acid in the cytosol. rxn05778 (EC 1.4.1.1, 1.4.1.2, 1.4.1.3, 1.4.1.4, 1.4.1.5, 1.4.1.7, 1.4.1.8, 1.4.1.9, 1.4.1.10, 1.4.1.12, 1.4.1.15, 1.4.1.19, 1.4.1.20), no gene assigned.
- NADPH + NH3 + 2-Oxo acid -> H2O + NADP + alpha-Amino acid in the cytosol. rxn05779 (EC 1.4.1.1, 1.4.1.2, 1.4.1.3, 1.4.1.4, 1.4.1.5, 1.4.1.7, 1.4.1.8, 1.4.1.9, 1.4.1.10, 1.4.1.12, 1.4.1.15, 1.4.1.19, 1.4.1.20), no gene assigned.
- H2O + NAD + RCHO -> NADH + Carboxylic acid + 2 H+ in the cytosol. Aldehyde:NAD+ oxidoreductase (EC 1.2.1.3), no gene assigned.
- NADH + H+ + Ketone -> NAD + Secondary alcohol in the cytosol. Secondary_alcohol:NAD+ oxidoreductase (EC 1.1.1.1), no gene assigned.
- 2 NADH + H+ + L-Histidine -> H2O + 2 NAD + L-Histidinal in the cytosol. L-Histidinal:NAD+ oxidoreductase (EC 1.1.1.23), no gene assigned.
- 2 H2O + Lecithin -> 2 Carboxylic acid + 2 H+ + Glycerophosphocholine in the cytosol. 2-Lysophosphatidylcholine acylhydrolase (EC 3.1.1.5), no gene assigned.
- NADH + H+ + trans-2,3-Dehydroacyl-[acyl-carrier protein] -> NAD + Acyl-[acyl-carrier protein] in the cytosol. acyl-[acyl-carrier-protein]:NAD+ oxidoreductase (EC 1.3.1.9), no gene assigned.
- NADH + H+ + Q -> NAD + QH2 in the cytosol. NADH:ubiquinone oxidoreductase (EC 1.6.5.3), no gene assigned.
- H2O + Protein tyrosine phosphate -> Phosphate + H+ + Protein tyrosine in the cytosol. Protein-tyrosine-phosphate phosphohydrolase (EC 3.1.3.48), no gene assigned.
- S-Adenosyl-L-methionine + DNA adenine -> S-Adenosyl-homocysteine + H+ + DNA 6-methylaminopurine in the cytosol. rxn06285 (EC 2.1.1.72), no gene assigned.
- 2 S-Adenosyl-L-methionine + UroporphyrinogenIII <-> 2 S-Adenosyl-homocysteine + 4 H+ + Sirohydrochlorin in the cytosol. uroporphyrinogen methyltransferase (EC 2.1.1.107), no gene assigned.
- Fe2+ + Sirohydrochlorin <-> 2 H+ + Siroheme in the cytosol. sirohydrochlorin ferrochelatase, no gene assigned.
- tRNA uridine -> tRNA pseudouridine in the cytosol. tRNA-uridine uracilmutase (EC 5.4.99.12), no gene assigned.
- H2O + alpha-L-Fucoside -> Alcohol + L-Fucose in the cytosol. alpha-L-fucoside fucohydrolase (EC 3.2.1.51), no gene assigned.
- H2O + N-Substituted aminoacyl-tRNA -> H+ + tRNA + N-Substituted amino acid in the cytosol. Aminoacyl-tRNA aminoacylhydrolase (EC 3.1.1.29), no gene assigned.
- trdrd + Ribonucleoside diphosphate -> H2O + 2'-Deoxyribonucleoside diphosphate + trdox in the cytosol. 2'-Deoxyribonucleoside diphosphate:oxidized-thioredoxin (EC 1.17.4.1), no gene assigned.
- Ribonucleoside triphosphate + trdrd -> H2O + 2'-Deoxyribonucleoside triphosphate + trdox in the cytosol. 2'-Deoxyribonucleoside triphosphate:oxydized-thioredoxin (EC 1.17.4.2), no gene assigned.
- H2O + DGDG -> Galactose + MGDG in the cytosol. Digalactosyl-diacylglycerol galactohydrolase (EC 3.2.1.22), no gene assigned.
- ATP + H+ + BIOT + Apo-[acetyl-CoA carboxylase] -> PPi + AMP + Holo-[acetyl-CoA carboxylase] in the cytosol. Biotin:apo-[acetyl-CoA:carbondioxide ligase (ADP-forming)] ligase (EC 6.3.4.15), no gene assigned.
- H2O + GM1 -> Galactose + GM2 in the cytosol. D-Galactosyl-N-acetyl-D-galactosaminyl-(N-acetylneuraminyl)-D- (EC 3.2.1.23), no gene assigned.
- S-Adenosyl-L-methionine + Dihydroflavodoxin + [Formate C-acetyltransferase]-glycine <-> L-Methionine + 5'-Deoxyadenosine + Flavodoxin semiquinone + [Formate C-acetyltransferase]-glycin-2-yl radical in the cytosol. Formate acetyltransferase-glycine (EC 1.97.1.4), no gene assigned.
- H2O + Cyanoglycoside -> D-Glucose + Cyanohydrin in the cytosol. Cyanoglycoside glucohydrolase (EC 3.2.1.21), no gene assigned.
- cis-3-Chloro-2-propene-1-ol -> 2 H+ + cis-3-Chloroallyl aldehyde in the cytosol. rxn06889 (EC 1.1.1.1), no gene assigned.
- 2 H+ + O2- + Reduced rubredoxin <-> H2O2 + Oxidized rubredoxin in the cytosol. rubredoxin:superoxide oxidoreductase (EC 1.15.1.2), no gene assigned.
- H2O + Amide -> NH3 + Carboxylic acid in the cytosol. rxn07056 (EC 3.5.1.1, 3.5.1.2, 3.5.1.3, 3.5.1.4, 3.5.1.5, 3.5.1.6, 3.5.1.12, 3.5.1.19, 3.5.1.20, 3.5.1.29, 3.5.1.30, 3.5.1.35, 3.5.1.38, 3.5.1.42, 3.5.1.43, 3.5.1.44), no gene assigned.
- NADPH + H+ + 3-oxo-cis-dodec-5-enoyl-[acyl-carrier protein] -> NADP + (R)-3-hydroxy-cis-dodec-5-enoyl-[acyl-carrier protein] in the cytosol. 3-oxoacyl-[acyl-carrier-protein] reductase (n-C12:1) (EC 1.1.1.100), no gene assigned.
- NADPH + H+ + 3-oxo-cis-myristol-7-eoyl-[acyl-carrier protein] -> NADP + (R)-3-hydroxy-cis-myristol-7-eoyl-[acyl-carrier protein] in the cytosol. 3-oxoacyl-[acyl-carrier-protein] reductase (n-C14:1) (EC 1.1.1.100), no gene assigned.
- NADPH + H+ + 3-oxo-cis-palm-9-eoyl-[acyl-carrier protein] -> NADP + (R)-3-hydroxy-cis-palm-9-eoyl-[acyl-carrier protein] in the cytosol. 3-oxoacyl-[acyl-carrier-protein] reductase (n-C16:1) (EC 1.1.1.100), no gene assigned.
- NADPH + H+ + 3-Oxooctadecanoyl-[acyl-carrier protein] -> NADP + R-3-Hydroxyoctadecanoyl-acyl-carrierprotein- in the cytosol. 3-oxoacyl-[acyl-carrier-protein] reductase (n-C18:0) (EC 1.1.1.100), no gene assigned.
- NADPH + H+ + 3-oxo-cis-vacc-11-enoyl-[acyl-carrier protein] -> NADP + (R)-3-hydroxy-cis-vacc-11-enoyl-[acyl-carrier protein] in the cytosol. 3-oxoacyl-[acyl-carrier-protein] reductase (n-C18:1) (EC 1.1.1.100), no gene assigned.
- NADPH + H+ + Acetoacetyl-ACP -> NADP + (R)-3-Hydroxyacyl-[acyl-carrier protein] in the cytosol. 3-oxoacyl-[acyl-carrier-protein] reductase (n-C4:0) (EC 1.1.1.100), no gene assigned.
- ATP + 1,2-Diacyl-sn-glycerol didodecanoyl -> ADP + 1,2-didodecanoyl-sn-glycerol 3-phosphate in the cytosol. diacylglycerol kinase (n-C12:0) (EC 2.7.1.107), no gene assigned.
- ATP + 1,2-Diacyl-sn-glycerol ditetradecanoyl -> ADP + 1,2-ditetradecanoyl-sn-glycerol 3-phosphate in the cytosol. diacylglycerol kinase (n-C14:0) (EC 2.7.1.107), no gene assigned.
- ATP + 1,2-Diacyl-sn-glycerol ditetradec-7-enoyl -> ADP + 1,2-ditetradec-7-enoyl-sn-glycerol 3-phosphate in the cytosol. diacylglycerol kinase (n-C14:1) (EC 2.7.1.107), no gene assigned.
- ATP + 1,2-Diacyl-sn-glycerol dihexadecanoyl -> ADP + 1,2-dihexadecanoyl-sn-glycerol 3-phosphate in the cytosol. diacylglycerol kinase (n-C16:0) (EC 2.7.1.107), no gene assigned.
- ATP + 1,2-Diacyl-sn-glycerol dihexadec-9-enoyl -> ADP + 1,2-dihexadec-9-enoyl-sn-glycerol 3-phosphate in the cytosol. diacylglycerol kinase (n-C16:1) (EC 2.7.1.107), no gene assigned.
- ATP + 1,2-Diacyl-sn-glycerol dioctadecanoyl -> ADP + 1,2-dioctadecanoyl-sn-glycerol 3-phosphate in the cytosol. diacylglycerol kinase (n-C18:0) (EC 2.7.1.107), no gene assigned.
- ATP + 1,2-Diacyl-sn-glycerol dioctadec-11-enoyl -> ADP + 1,2-dioctadec-11-enoyl-sn-glycerol 3-phosphate in the cytosol. diacylglycerol kinase (n-C18:1) (EC 2.7.1.107), no gene assigned.
- NADH + H+ + trans-3-cis-5-dodecenoyl-[acyl-carrier protein] -> NAD + cis-dodec-5-enoyl-[acyl-carrier protein] in the cytosol. enoyl-[acyl-carrier-protein] reductase (NADH) (n-C12:1) (EC 1.3.1.9), no gene assigned.
- NADH + H+ + trans-3-cis-7-myristoleoyl-[acyl-carrier protein] -> NAD + Tetradecenoyl-ACP in the cytosol. enoyl-[acyl-carrier-protein] reductase (NADH) (n-C14:1) (EC 1.3.1.9), no gene assigned.
- NADH + H+ + trans-3-cis-9-palmitoleoyl-[acyl-carrier protein] -> NAD + Hexadecenoyl-ACP in the cytosol. enoyl-[acyl-carrier-protein] reductase (NADH) (n-C16:1) (EC 1.3.1.9), no gene assigned.
- NADH + H+ + trans-octadec-2-enoyl-[acyl-carrier protein] -> NAD + Octadecanoyl-ACP in the cytosol. enoyl-[acyl-carrier-protein] reductase (NADH) (n-C18:0) (EC 1.3.1.9), no gene assigned.
- NADH + H+ + trans-3-cis-11-vacceoyl-[acyl-carrier protein] -> NAD + Octadecenoyl-ACP in the cytosol. enoyl-[acyl-carrier-protein] reductase (NADH) (n-C18:1) (EC 1.3.1.9), no gene assigned.
- H2O + Glycerophosphoserine -> L-Serine + Glycerol-3-phosphate in the cytosol. Glycerophosphodiester phosphodiesterase (Glycerophosphoserine) (EC 3.1.4.46), no gene assigned.
- H2O + 1-Acyl-sn-glycero-3-phosphoethanolamine dodecanoyl -> H+ + Glycerophosphoethanolamine + ddca in the cytosol. Lysophospholipase L1 (2-acylglycerophosphoethanolamine, n-C12:0) (periplasm) (EC 3.1.1.5), no gene assigned.
- H2O + 1-Acyl-sn-glycero-3-phosphoethanolamine tetradecanoyl -> H+ + Glycerophosphoethanolamine + Myristic acid in the cytosol. Lysophospholipase L1 (2-acylglycerophosphoethanolamine, n-C14:0) (periplasm) (EC 3.1.1.5), no gene assigned.
- H2O + 1-Acyl-sn-glycero-3-phosphoethanolamine tetradec-7-enoyl -> H+ + Glycerophosphoethanolamine + tetradecenoate in the cytosol. Lysophospholipase L1 (2-acylglycerophosphoethanolamine, n-C14:1) (periplasm) (EC 3.1.1.5), no gene assigned.
- H2O + 1-Acyl-sn-glycero-3-phosphoethanolamine hexadecanoyl -> H+ + Palmitate + Glycerophosphoethanolamine in the cytosol. Lysophospholipase L1 (2-acylglycerophosphoethanolamine, n-C16:0) (periplasm) (EC 3.1.1.5), no gene assigned.
- H2O + 1-Acyl-sn-glycero-3-phosphoethanolamine hexadec-9-enoyl -> H+ + Glycerophosphoethanolamine + hexadecenoate in the cytosol. Lysophospholipase L1 (2-acylglycerophosphoethanolamine, n-C16:1) (periplasm) (EC 3.1.1.5), no gene assigned.
- H2O + H+ + L-2-Lysophosphatidylethanolamine -> Glycerophosphoethanolamine + ocdca in the cytosol. Lysophospholipase L1 (2-acylglycerophosphoethanolamine, n-C18:0) (periplasm) (EC 3.1.1.5), no gene assigned.
- H2O + L-2-Lysophosphatidylethanolamine -> H+ + Glycerophosphoethanolamine + octadecenoate in the cytosol. Lysophospholipase L1 (2-acylglycerophosphoethanolamine, n-C18:1) (periplasm) (EC 3.1.1.5), no gene assigned.
- H2O + 1-Acyl-sn-glycero-3-phosphoglycerol dodecanoyl -> H+ + ddca + Glycerophosphoglycerol in the cytosol. Lysophospholipase L1 (2-acylglycerophosphoglycerol, n-C12:0) (periplasm) (EC 3.1.1.5), no gene assigned.
- H2O + Glycerophosphoglycerol -> Glycerol-3-phosphate + Glycerol in the cytosol. Glycerophosphodiester phosphodiesterase (Glycerophosphoglycerol) (EC 3.1.4.46), no gene assigned.
- H2O + 1-Acyl-sn-glycero-3-phosphoglycerol tetradecanoyl -> H+ + Glycerophosphoglycerol + Myristic acid in the cytosol. Lysophospholipase L1 (2-acylglycerophosphoglycerol, n-C14:0) (periplasm) (EC 3.1.1.5), no gene assigned.
- H2O + 1-Acyl-sn-glycero-3-phosphoglycerol tetradec-7-enoyl -> H+ + Glycerophosphoglycerol + tetradecenoate in the cytosol. Lysophospholipase L1 (2-acylglycerophosphoglycerol, n-C14:1) (periplasm) (EC 3.1.1.5), no gene assigned.
- H2O + 1-Acyl-sn-glycero-3-phosphoglycerol hexadecanoyl -> H+ + Palmitate + Glycerophosphoglycerol in the cytosol. Lysophospholipase L1 (2-acylglycerophosphoglycerol, n-C16:0) (periplasm) (EC 3.1.1.5), no gene assigned.
- H2O + 1-Acyl-sn-glycero-3-phosphoglycerol hexadec-9-enoyl -> H+ + Glycerophosphoglycerol + hexadecenoate in the cytosol. Lysophospholipase L1 (2-acylglycerophosphoglycerol, n-C16:1) (periplasm) (EC 3.1.1.5), no gene assigned.
- H2O + 1-Acyl-sn-glycero-3-phosphoglycerol octadecanoyl -> H+ + ocdca + Glycerophosphoglycerol in the cytosol. Lysophospholipase L1 (2-acylglycerophosphoglycerol, n-C18:0) (periplasm) (EC 3.1.1.5), no gene assigned.
- H2O + 1-Acyl-sn-glycero-3-phosphoglycerol octadec-11-enoyl -> H+ + Glycerophosphoglycerol + octadecenoate in the cytosol. Lysophospholipase L1 (2-acylglycerophosphoglycerol, n-C18:1) (periplasm) (EC 3.1.1.5), no gene assigned.
- H2O + 2-dodecanoyl-sn-glycerol 3-phosphate -> H+ + Glycerol-3-phosphate + ddca in the cytosol. Lysophospholipase L2 (2-acylglycerophosphotidate, n-C12:0) (EC 3.1.1.5), no gene assigned.
- H2O + 2-tetradecanoyl-sn-glycerol 3-phosphate -> H+ + Glycerol-3-phosphate + Myristic acid in the cytosol. Lysophospholipase L2 (2-acylglycerophosphotidate, n-C14:0) (EC 3.1.1.5), no gene assigned.
- H2O + 2-tetradec-7-enoyl-sn-glycerol 3-phosphate -> H+ + Glycerol-3-phosphate + tetradecenoate in the cytosol. Lysophospholipase L2 (2-acylglycerophosphotidate, n-C14:1) (EC 3.1.1.5), no gene assigned.
- H2O + 2-hexadecanoyl-sn-glycerol 3-phosphate -> H+ + Glycerol-3-phosphate + Palmitate in the cytosol. Lysophospholipase L2 (2-acylglycerophosphotidate, n-C16:0) (EC 3.1.1.5), no gene assigned.
- H2O + 2-hexadec-9-enoyl-sn-glycerol 3-phosphate -> H+ + Glycerol-3-phosphate + hexadecenoate in the cytosol. Lysophospholipase L2 (2-acylglycerophosphotidate, n-C16:1) (EC 3.1.1.5), no gene assigned.
- H2O + 2-octadecanoyl-sn-glycerol 3-phosphate -> H+ + Glycerol-3-phosphate + ocdca in the cytosol. Lysophospholipase L2 (2-acylglycerophosphotidate, n-C18:0) (EC 3.1.1.5), no gene assigned.
- H2O + 2-octadec-11-enoyl-sn-glycerol 3-phosphate -> H+ + Glycerol-3-phosphate + octadecenoate in the cytosol. Lysophospholipase L2 (2-acylglycerophosphotidate, n-C18:1) (EC 3.1.1.5), no gene assigned.
- H2O + 2-Acyl-sn-glycero-3-phosphoethanolamine dodecanoyl -> H+ + Glycerophosphoethanolamine + ddca in the cytosol. Lysophospholipase L2 (2-acylglycerophosphoethanolamine, n-C12:0) (EC 3.1.1.5), no gene assigned.
- H2O + 2-Acyl-sn-glycero-3-phosphoethanolamine tetradecanoyl -> H+ + Glycerophosphoethanolamine + Myristic acid in the cytosol. Lysophospholipase L2 (2-acylglycerophosphoethanolamine, n-C14:0) (EC 3.1.1.5), no gene assigned.
- H2O + 2-Acyl-sn-glycero-3-phosphoethanolamine tetradec-7-enoyl -> H+ + Glycerophosphoethanolamine + tetradecenoate in the cytosol. Lysophospholipase L2 (2-acylglycerophosphoethanolamine, n-C14:1) (EC 3.1.1.5), no gene assigned.
- H2O + 2-Acyl-sn-glycero-3-phosphoethanolamine (n-C16:0) -> H+ + Palmitate + Glycerophosphoethanolamine in the cytosol. Lysophospholipase L2 (2-acylglycerophosphoethanolamine, n-C16:0) (EC 3.1.1.5), no gene assigned.
- H2O + 2-Acyl-sn-glycero-3-phosphoethanolamine hexadec-9-enoyl -> H+ + Glycerophosphoethanolamine + hexadecenoate in the cytosol. Lysophospholipase L2 (2-acylglycerophosphoethanolamine, n-C16:1) (EC 3.1.1.5), no gene assigned.
- H2O + 2-Acyl-sn-glycero-3-phosphoethanolamine (n-C18:0) -> H+ + Glycerophosphoethanolamine + ocdca in the cytosol. Lysophospholipase L2 (2-acylglycerophosphoethanolamine, n-C18:0) (EC 3.1.1.5), no gene assigned.
- H2O + 2-Acyl-sn-glycero-3-phosphoethanolamine octadec-11-enoyl -> H+ + Glycerophosphoethanolamine + octadecenoate in the cytosol. Lysophospholipase L2 (2-acylglycerophosphoethanolamine, n-C18:1) (EC 3.1.1.5), no gene assigned.
- H2O + 2-Acyl-sn-glycero-3-phosphoglycerol dodecanoyl -> H+ + ddca + Glycerophosphoglycerol in the cytosol. Lysophospholipase L2 (2-acylglycerophosphoglycerol, n-C12:0) (EC 3.1.1.5), no gene assigned.
- H2O + 2-Acyl-sn-glycero-3-phosphoglycerol tetradecanoyl -> H+ + Glycerophosphoglycerol + Myristic acid in the cytosol. Lysophospholipase L2 (2-acylglycerophosphoglycerol, n-C14:0) (EC 3.1.1.5), no gene assigned.
- H2O + 2-Acyl-sn-glycero-3-phosphoglycerol tetradec-7-enoyl -> H+ + Glycerophosphoglycerol + tetradecenoate in the cytosol. Lysophospholipase L2 (2-acylglycerophosphoglycerol, n-C14:1) (EC 3.1.1.5), no gene assigned.
- H2O + 2-Acyl-sn-glycero-3-phosphoglycerol hexadecanoyl -> H+ + Palmitate + Glycerophosphoglycerol in the cytosol. Lysophospholipase L2 (2-acylglycerophosphoglycerol, n-C16:0) (EC 3.1.1.5), no gene assigned.
- H2O + 2-Acyl-sn-glycero-3-phosphoglycerol hexadec-9-enoyl -> H+ + Glycerophosphoglycerol + hexadecenoate in the cytosol. Lysophospholipase L2 (2-acylglycerophosphoglycerol, n-C16:1) (EC 3.1.1.5), no gene assigned.
- H2O + 2-Acyl-sn-glycero-3-phosphoglycerol octadecanoyl -> H+ + ocdca + Glycerophosphoglycerol in the cytosol. Lysophospholipase L2 (2-acylglycerophosphoglycerol, n-C18:0) (EC 3.1.1.5), no gene assigned.
- H2O + 2-Acyl-sn-glycero-3-phosphoglycerol octadec-11-enoyl -> H+ + Glycerophosphoglycerol + octadecenoate in the cytosol. Lysophospholipase L2 (2-acylglycerophosphoglycerol, n-C18:1) (EC 3.1.1.5), no gene assigned.
- ATP + L-Lysine + H+ + tRNA(Lys) -> PPi + AMP + L-Lysine-tRNA (Lys) in the cytosol. Lysyl-tRNA synthetase (EC 6.1.1.6), no gene assigned.
- H2O + two disacharide linked murein units, pentapeptide crosslinked tetrapeptide (A2pm->D-ala) (middle of chain) <-> Ala-Ala + two disacharide linked murein units, tripeptide crosslinked tetrapeptide (A2pm->D-ala) (middle of chain) in the cytosol. murein L,D-carboxypeptidase (murein5px4p) (periplasm) (EC 3.4.17.13), no gene assigned.
- H2O + two linked disacharide pentapeptide murein units (uncrosslinked, middle of chain) <-> Ala-Ala + two linked disacharide pentapeptide and tripeptide murein units (uncrosslinked, middle of chain) in the cytosol. murein L,D-carboxypeptidase (murein5p5p) (periplasm) (EC 3.4.17.13), no gene assigned.
- H2O + GTP -> H+ + Guanosine + Triphosphate in the cytosol. Nucleoside triphosphate tripolyhydrolase (EC 3.1.5.1), no gene assigned.
- ATP + Phosphate + H+ <-> ADP + PPi in the cytosol. polyphosphate kinase (EC 2.7.4.1), no gene assigned.
- Amylose <-> Glycogen in the cytosol. 1,4-alpha-glucan branching enzyme (EC 2.4.1.18), no gene assigned.
- Phosphate + H+ + Glycogen <-> Glucose-1-phosphate + glycogen(n-1) in the cytosol. cpd00155 phosphorylase (EC 2.4.1.1), no gene assigned.
- Phosphate + H+ + branching glycogen <-> Glucose-1-phosphate + glycogen(n-1)branch in the cytosol. glycogen phosphorylase (EC 2.4.1.1), no gene assigned.
- ADPglucose + glycogen(n-1) <-> ADP + Glycogen in the cytosol. glycogen synthase (ADPGlc) (EC 2.4.1.21), no gene assigned.
- Glycogen <-> branching glycogen in the cytosol. 1,4-alpha-glucan branching enzyme (glycogen -> bglycogen) (EC 2.4.1.18), no gene assigned.
- AIR -> Phosphate + Glycolaldehyde + Toxopyrimidine in the cytosol. 4-amino-5-hydroxymethyl-2-methylpyrimidine synthetase, no gene assigned.
- 2,3-Dihydroxy-3-methylvalerate -> H2O + (R)-2-Oxo-3-methylpentanoate in the cytosol. dihydroxy-acid dehydratase (2,3-dihydroxy-3-methylpentanoate) (EC 4.2.1.9), no gene assigned.
- Starch <-> Dextrin in the cytosol. alpha-amylase (EC 3.2.1.1), no gene assigned.
- H2O + 1,4-beta-D-Xylan <-> Xylose in the cytosol. xylan 1,4-beta-xylosidase (EC 3.2.1.37), no gene assigned.
- H2O + CMP + H+ -> NH3 + UMP in the cytosol. dCMP deaminase (CMP) (EC 3.5.4.12), no gene assigned.
- NAD + GTP -> NADP + GDP in the cytosol. NAD kinase (GTP) (EC 2.7.1.23), no gene assigned.
- NAD + dGTP -> NADP + dGDP in the cytosol. NAD kinase (dGTP) (EC 2.7.1.23), no gene assigned.
- H+ + 3-Phosphoglycerate + dGTP <-> 1,3-Bisphospho-D-glycerate + dGDP in the cytosol. rxn90002 (EC 2.7.2.3), no gene assigned.
- NAD + TTP -> NADP + dTDP in the cytosol. NAD kinase (dTTP) (EC 2.7.1.23), no gene assigned.
- H2O + ATP + Cbl <-> Phosphate + PPi + Calomide in the cytosol. cob(I)alamin adenosyltransferase (EC 2.5.1.17), no gene assigned.
- 45 CDPglycerol + N-Acetyl-beta-D-mannosaminyl-1,4-N-acetyl-D- glucosaminyldiphosphoundecaprenol -> 45 CMP + Prenol-45n teichoic acid in the cytosol. CDP-glycerol:poly(glycerophosphate) glycerophosphotransferase (EC 2.7.8.12), no gene assigned.
- ATP + 1,2-Diisoheptadecanoyl-sn-glycerol -> ADP + 1,2-diisoheptadecanoyl-sn-glycerol 3-phosphate in the cytosol. isoheptadecanoyl-Diacylglycerol kinase (EC 2.7.1.107), no gene assigned.
- ATP + 1,2-Dianteisoheptadecanoyl-sn-glycerol -> ADP + 1,2-dianteisoheptadecanoyl-sn-glycerol 3-phosphate in the cytosol. anteisoheptadecanoyl-Diacylglycerol kinase (EC 2.7.1.107), no gene assigned.
- ATP + 1,2-Diisotetradecanoyl-sn-glycerol -> ADP + 1,2-diisotetradecanoyl-sn-glycerol 3-phosphate in the cytosol. isotetradecanoyl-Diacylglycerol kinase (EC 2.7.1.107), no gene assigned.
- ATP + 1,2-Diisopentadecanoyl-sn-glycerol -> ADP + 1,2-diisopentadecanoyl-sn-glycerol 3-phosphate in the cytosol. isopentadecanoyl-Diacylglycerol kinase (EC 2.7.1.107), no gene assigned.
- ATP + 1,2-Dianteisopentadecanoyl-sn-glycerol -> ADP + 1,2-dianteisopentadecanoyl-sn-glycerol 3-phosphate in the cytosol. anteisopentadecanoyl-Diacylglycerol kinase (EC 2.7.1.107), no gene assigned.
- ATP + 1,2-Diisohexadecanoyl-sn-glycerol -> ADP + 1,2-diisohexadecanoyl-sn-glycerol 3-phosphate in the cytosol. isohexadecanoyl-Diacylglycerol kinase (EC 2.7.1.107), no gene assigned.
- 24 CDPglycerol + Diglucosyl-1,2 dipalmitoylglycerol -> 24 CMP + Palmitoyllipoteichoic acid (n=24), linked, unsubstituted in the cytosol. palmitoyl-lipoteichoic acid synthesis (n=24), linked, unsubstituted (EC 2.7.8.12), no gene assigned.
- 24 CDPglycerol + Diglucosyl-1,2 dimyristoylglycerol -> 24 CMP + Myristoyllipoteichoic acid (n=24), linked, unsubstituted in the cytosol. myristoyl-lipoteichoic acid synthesis (n=24), linked, unsubstituted (EC 2.7.8.12), no gene assigned.
- 24 CDPglycerol + Diglucosyl-1,2 distearoylglycerol -> 24 CMP + Stearoyllipoteichoic acid (n=24), linked, unsubstituted in the cytosol. stearoyl-lipoteichoic acid synthesis (n=24), linked, unsubstituted (EC 2.7.8.12), no gene assigned.
- 24 CDPglycerol + Diglucosyl-1,2 diisoheptadecanoylglycerol -> 24 CMP + Isoheptadecanoyllipoteichoic acid (n=24), linked, unsubstituted in the cytosol. isoheptadecanoyl-lipoteichoic acid synthesis (n=24), linked, unsubstituted (EC 2.7.8.12), no gene assigned.
- 24 CDPglycerol + Diglucosyl-1,2 dianteisoheptadecanoylglycerol -> 24 CMP + Anteisoheptadecanoyllipoteichoic acid (n=24), linked, unsubstituted in the cytosol. anteisoheptadecanoyl-lipoteichoic acid synthesis (n=24), linked, unsubstituted (EC 2.7.8.12), no gene assigned.
- 24 CDPglycerol + Diglucosyl-1,2 diisotetradecanoylglycerol -> 24 CMP + Isotetradecanoyllipoteichoic acid (n=24), linked, unsubstituted in the cytosol. isotetradecanoyl-lipoteichoic acid synthesis (n=24), linked, unsubstituted (EC 2.7.8.12), no gene assigned.
- 24 CDPglycerol + Diglucosyl-1,2 diisopentadecanoylglycerol -> 24 CMP + Isopentadecanoyllipoteichoic acid (n=24), linked, unsubstituted in the cytosol. isopentadecanoyl-lipoteichoic acid synthesis (n=24), linked, unsubstituted (EC 2.7.8.12), no gene assigned.
- 24 CDPglycerol + Diglucosyl-1,2 dianteisopentadecanoylglycerol -> 24 CMP + Anteisopentadecanoyllipoteichoic acid (n=24), linked, unsubstituted in the cytosol. anteisopentadecanoyl-lipoteichoic acid synthesis (n=24), linked, unsubstituted (EC 2.7.8.12), no gene assigned.
- 24 CDPglycerol + Diglucosyl-1,2 diisohexadecanoylglycerol -> 24 CMP + Isohexadecanoyllipoteichoic acid (n=24), linked, unsubstituted in the cytosol. isohexadecanoyl-lipoteichoic acid synthesis (n=24), linked, unsubstituted (EC 2.7.8.12), no gene assigned.
- S-Adenosyl-L-methionine + tRNA uridine -> S-Adenosyl-homocysteine + H+ + tRNA containing thymine in the cytosol. S-Adenosyl-L-methionine:tRNA (uracil-5-)-methyltransferase (EC 2.1.1.35), no gene assigned.
- S-Adenosyl-L-methionine + tRNA guanine -> S-Adenosyl-homocysteine + H+ + tRNA containing N1-methylguanine in the cytosol. S-Adenosyl-L-methionine:tRNA (guanine-N1-)-methyltransferase (EC 2.1.1.31), no gene assigned.
- S-Adenosyl-L-methionine + tRNA guanine -> S-Adenosyl-homocysteine + tRNA containing N7-methylguanine in the cytosol. S-Adenosyl-L-methionine:tRNA (guanine-N7-)-methyltransferase (EC 2.1.1.33), no gene assigned.
- S-Adenosyl-L-methionine + tRNA UpsiC -> S-Adenosyl-homocysteine + H+ + tRNA TpsiC in the cytosol. S-Adenosyl-L-methionine:tRNA (uracil-5-)-methyltransferase (EC 2.1.1.35), no gene assigned.
- Fe2+ + Protoporphyrin <-> Heme + 2 H+ in the cytosol. ferrochelatase, no gene assigned.
- PPi + AICAR <-> PRPP + C04051 in the cytosol. adenine phosphoribosyltransferase (EC 2.4.2.7), no gene assigned.
- H2O + Crotonyl-CoA <-> 3-Hydroxybutyryl-CoA in the cytosol. 3-Hydroxybutyryl-CoA-hydratase, no gene assigned.
- NAD + 3-Hydroxybutyryl-CoA <-> NADH + H+ + Acetoacetyl-CoA in the cytosol. 3-Hydroxybutyryl-CoA-reductase, no gene assigned.
- 2 Undecaprenyl-diphospho-N-acetylmuramoyl--N-acetylglucosamine-L-ala-D-glu-meso-2-6-diaminopimeloyl-D-ala-D-ala -> 2 H+ + 2 Bactoprenyl diphosphate + two linked disacharide pentapeptide murein units (uncrosslinked, middle of chain) in the cytosol. Peptidoglycan subunit synthesis, no gene assigned.
- ATP + N-Acetyl-D-hexosamine <-> ADP + N-Acetyl-alpha-D-hexosamine 1-phosphate in the cytosol. ATP:N-acetyl-D-hexosamine 1-phosphotransferase (EC 2.7.1.162), no gene assigned.
- AMP + Cytochrome c3+ + Selenite -> 2 H+ + Cytochrome c2+ + Adenylylselenate in the cytosol. AMP,sulfite:(acceptor) oxidoreductase (EC 1.8.99.2), no gene assigned.
- 2 Cytochrome c2+ + Adenylylselenate -> AMP + 2 Cytochrome c3+ + Selenite in the cytosol. AMP,sulfite:(acceptor) oxidoreductase (EC 1.8.99.2), no gene assigned.